A KEGG organism pathway
Organism: Leptidea sinapis (Wood White) (Eukaryotes > Animals > Insects > Lepidoptera)
The steps and any description are KEGG's general ones. This genome's genes are matched to them by orthology.

[Reaction sequence 1]
1. Pyruvate + Thiamin diphosphate => 2-(alpha-Hydroxyethyl)thiamine diphosphate. Pyruvate + Thiamin diphosphate <=> 2-(alpha-Hydroxyethyl)thiamine diphosphate + CO2 (R00014, EC 1.2.4.1). Catalysed by pyruvate dehydrogenase E1 component subunit alpha: L(b002) (126970842); pyruvate dehydrogenase E1 component subunit beta: Pdhb (126969721).
2. 2-(alpha-Hydroxyethyl)thiamine diphosphate + Enzyme N6-(lipoyl)lysine <=> [Dihydrolipoyllysine-residue acetyltransferase] S-acetyldihydrolipoyllysine + Thiamin diphosphate (R03270, EC 1.2.4.1). Catalysed by pyruvate dehydrogenase E1 component subunit alpha: L(b002); pyruvate dehydrogenase E1 component subunit beta: Pdhb.
3. [Dihydrolipoyllysine-residue acetyltransferase] S-acetyldihydrolipoyllysine => Acetyl-CoA + Enzyme N6-(dihydrolipoyl)lysine. Acetyl-CoA + Enzyme N6-(dihydrolipoyl)lysine <=> CoA + [Dihydrolipoyllysine-residue acetyltransferase] S-acetyldihydrolipoyllysine (R02569, EC 2.3.1.12). Catalysed by pyruvate dehydrogenase E2 component (dihydrolipoyllysine-residue acetyltransferase): muc (126977547).
* Alternative to steps 1-3: Pyruvate => Acetyl-CoA. Pyruvate + CoA + NAD+ <=> Acetyl-CoA + CO2 + NADH + H+ (R00209, EC 1.2.1.104). Catalysed by pyruvate dehydrogenase E1 component subunit alpha: L(b002); pyruvate dehydrogenase E1 component subunit beta: Pdhb; dihydrolipoyl dehydrogenase: DLDH (126968209); pyruvate dehydrogenase E2 component (dihydrolipoyllysine-residue acetyltransferase): muc.
4. Enzyme N6-(dihydrolipoyl)lysine <=> Enzyme N6-(lipoyl)lysine. Enzyme N6-(dihydrolipoyl)lysine + NAD+ <=> Enzyme N6-(lipoyl)lysine + NADH + H+ (R07618, EC 1.8.1.4). Catalysed by dihydrolipoyl dehydrogenase: DLDH.

[Reaction sequence 2]
1. Glycine + Lipoylprotein <=> [Protein]-S8-aminomethyldihydrolipoyllysine + CO2 (R03425, EC 1.4.4.2). Catalysed by glycine cleavage system P protein (glycine dehydrogenase): 126968452.
2. [Protein]-S8-aminomethyldihydrolipoyllysine + Tetrahydrofolate <=> Dihydrolipoylprotein + 5,10-Methylenetetrahydrofolate + Ammonia (R04125, EC 2.1.2.10). Catalysed by glycine cleavage system T protein (aminomethyltransferase): 126970523.
3. Dihydrolipoylprotein <=> Lipoylprotein. Dihydrolipoylprotein + NAD+ <=> Lipoylprotein + NADH + H+ (R03815, EC 1.8.1.4). Catalysed by dihydrolipoyl dehydrogenase: DLDH.
4. From the substrate of step 2: Glycine + Tetrahydrofolate => Ammonia + 5,10-Methylenetetrahydrofolate. Glycine + Tetrahydrofolate + NAD+ <=> 5,10-Methylenetetrahydrofolate + Ammonia + CO2 + NADH + H+ (R01221, EC 1.4.1.27). Catalysed by glycine cleavage system P protein (glycine dehydrogenase): 126968452; dihydrolipoyl dehydrogenase: DLDH; glycine cleavage system T protein (aminomethyltransferase): 126970523; glycine cleavage system H protein: ppl (126976644).

[Reaction sequence 3]
1. Octanoyl-[acp] => [Glycine cleavage system H]-N6-octanoyl-L-lysine. Octanoyl-[acp] + Glycine cleavage system H <=> [Glycine cleavage system H]-N6-octanoyl-L-lysine + Acyl-carrier protein (R12428, EC 2.3.1.181). Catalysed by lipoyl(octanoyl) transferase 2: Lipt2 (126965735).
2. [Glycine cleavage system H]-N6-octanoyl-L-lysine => Dihydrolipoylprotein. [Glycine cleavage system H]-N6-octanoyl-L-lysine + [Fe-S] cluster scaffold protein carrying a [4Fe-4S]2+ cluster + 2 S-Adenosyl-L-methionine + 2 Reduced [2Fe-2S] ferredoxin + 8 H+ <=> Dihydrolipoylprotein + [Fe-S] cluster scaffold protein + 2 Hydrogen sulfide + 4 Fe2+ + 2 L-Methionine + 2 5'-Deoxyadenosine + 2 Oxidized [2Fe-2S] ferredoxin (R12424, EC 2.8.1.8). Catalysed by lipoyl synthase: Las (126975840).
3. Dihydrolipoylprotein => Enzyme N6-(dihydrolipoyl)lysine. Dihydrolipoylprotein + Lipoyl-carrier protein E2 <=> Glycine cleavage system H + Enzyme N6-(dihydrolipoyl)lysine (R12432, EC 2.3.1.204). Catalysed by lipoyltransferase 1: Lipt1 (126966638).

[Reaction sequence 4]
1. Octanoyl-[acp] => [Lipoyl-carrier protein E2]-N6-octanoyl-L-lysine. Octanoyl-[acp] + Lipoyl-carrier protein E2 <=> [Lipoyl-carrier protein E2]-N6-octanoyl-L-lysine + Acyl-carrier protein (R12427, EC 2.3.1.181). Catalysed by lipoyltransferase 1: Lipt1.
2. [Lipoyl-carrier protein E2]-N6-octanoyl-L-lysine => Enzyme N6-(dihydrolipoyl)lysine. [Lipoyl-carrier protein E2]-N6-octanoyl-L-lysine + [Fe-S] cluster scaffold protein carrying a [4Fe-4S]2+ cluster + 2 S-Adenosyl-L-methionine + 2 Reduced [2Fe-2S] ferredoxin + 8 H+ <=> Enzyme N6-(dihydrolipoyl)lysine + [Fe-S] cluster scaffold protein + 2 Hydrogen sulfide + 4 Fe2+ + 2 L-Methionine + 2 5'-Deoxyadenosine + 2 Oxidized [2Fe-2S] ferredoxin (R12423, EC 2.8.1.8). Catalysed by lipoyl synthase: Las.
3. From the substrate of step 1: Octanoyl-[acp] => [Glycine cleavage system H]-N6-octanoyl-L-lysine. Reaction R12428 (Lipt2), as in step 1 of reaction sequence 3.
4. [Glycine cleavage system H]-N6-octanoyl-L-lysine => Dihydrolipoylprotein. Reaction R12424 (Las), as in step 2 of reaction sequence 3.

[Further reactions]
* Links Enzyme N6-(dihydrolipoyl)lysine + 2-Methylpropanoyl-CoA and [Dihydrolipoyllysine-residue (2-methylpropanoyl)transferase] S-(2-methylpropanoyl)dihydrolipoyllysine. 2-Methylpropanoyl-CoA + Enzyme N6-(dihydrolipoyl)lysine <=> CoA + [Dihydrolipoyllysine-residue (2-methylpropanoyl)transferase] S-(2-methylpropanoyl)dihydrolipoyllysine (R02662, EC 2.3.1.168). Catalysed by 2-oxoisovalerate dehydrogenase E2 component (dihydrolipoyl transacylase): Dbct (126977561).
* Links Enzyme N6-(dihydrolipoyl)lysine + (S)-2-Methylbutanoyl-CoA and [Dihydrolipoyllysine-residue (2-methylpropanoyl)transferase] S-(2-methylbutanoyl)dihydrolipoyllysine. (S)-2-Methylbutanoyl-CoA + Enzyme N6-(dihydrolipoyl)lysine <=> CoA + [Dihydrolipoyllysine-residue (2-methylpropanoyl)transferase] S-(2-methylbutanoyl)dihydrolipoyllysine (R03174, EC 2.3.1.168). Catalysed by 2-oxoisovalerate dehydrogenase E2 component (dihydrolipoyl transacylase): Dbct.
* Links Enzyme N6-(dihydrolipoyl)lysine + 3-Methylbutanoyl-CoA and [Dihydrolipoyllysine-residue (2-methylpropanoyl)transferase] S-(3-methylbutanoyl)dihydrolipoyllysine. 3-Methylbutanoyl-CoA + Enzyme N6-(dihydrolipoyl)lysine <=> CoA + [Dihydrolipoyllysine-residue (2-methylpropanoyl)transferase] S-(3-methylbutanoyl)dihydrolipoyllysine (R04097, EC 2.3.1.168). Catalysed by 2-oxoisovalerate dehydrogenase E2 component (dihydrolipoyl transacylase): Dbct.
* 2-Oxoglutarate + Thiamin diphosphate => 3-Carboxy-1-hydroxypropyl-ThPP. 2-Oxoglutarate + Thiamin diphosphate <=> 3-Carboxy-1-hydroxypropyl-ThPP + CO2 (R00621, EC 1.2.4.2). Catalysed by 2-oxoglutarate dehydrogenase E1 component: Nc73EF (126969193), 126969296.
* 3-Carboxy-1-hydroxypropyl-ThPP + Enzyme N6-(lipoyl)lysine <=> [Dihydrolipoyllysine-residue succinyltransferase] S-succinyldihydrolipoyllysine + Thiamin diphosphate (R03316, EC 1.2.4.2). Catalysed by 2-oxoglutarate dehydrogenase E1 component: Nc73EF, 126969296.
* Links Thiamin diphosphate + 3-Methyl-2-oxobutanoic acid and 2-Methyl-1-hydroxypropyl-ThPP. 3-Methyl-2-oxobutanoic acid + Thiamin diphosphate <=> 2-Methyl-1-hydroxypropyl-ThPP + CO2 (R07599, EC 1.2.4.4). Catalysed by 2-oxoisovalerate dehydrogenase E1 component subunit alpha: BckdhA (126974952); 2-oxoisovalerate dehydrogenase E1 component subunit beta: BckdhB (126975726).
* Links 2-Methyl-1-hydroxypropyl-ThPP + Enzyme N6-(lipoyl)lysine and Thiamin diphosphate + [Dihydrolipoyllysine-residue (2-methylpropanoyl)transferase] S-(2-methylpropanoyl)dihydrolipoyllysine. 2-Methyl-1-hydroxypropyl-ThPP + Enzyme N6-(lipoyl)lysine <=> [Dihydrolipoyllysine-residue (2-methylpropanoyl)transferase] S-(2-methylpropanoyl)dihydrolipoyllysine + Thiamin diphosphate (R07600, EC 1.2.4.4). Catalysed by 2-oxoisovalerate dehydrogenase E1 component subunit alpha: BckdhA; 2-oxoisovalerate dehydrogenase E1 component subunit beta: BckdhB.
* Links Thiamin diphosphate + 4-Methyl-2-oxopentanoate and 3-Methyl-1-hydroxybutyl-ThPP. 4-Methyl-2-oxopentanoate + Thiamin diphosphate <=> 3-Methyl-1-hydroxybutyl-ThPP + CO2 (R07601, EC 1.2.4.4). Catalysed by 2-oxoisovalerate dehydrogenase E1 component subunit alpha: BckdhA; 2-oxoisovalerate dehydrogenase E1 component subunit beta: BckdhB.
* Links 3-Methyl-1-hydroxybutyl-ThPP + Enzyme N6-(lipoyl)lysine and Thiamin diphosphate + [Dihydrolipoyllysine-residue (2-methylpropanoyl)transferase] S-(3-methylbutanoyl)dihydrolipoyllysine. 3-Methyl-1-hydroxybutyl-ThPP + Enzyme N6-(lipoyl)lysine <=> [Dihydrolipoyllysine-residue (2-methylpropanoyl)transferase] S-(3-methylbutanoyl)dihydrolipoyllysine + Thiamin diphosphate (R07602, EC 1.2.4.4). Catalysed by 2-oxoisovalerate dehydrogenase E1 component subunit alpha: BckdhA; 2-oxoisovalerate dehydrogenase E1 component subunit beta: BckdhB.
* Links Thiamin diphosphate + (S)-3-Methyl-2-oxopentanoic acid and 2-Methyl-1-hydroxybutyl-ThPP. (S)-3-Methyl-2-oxopentanoic acid + Thiamin diphosphate <=> 2-Methyl-1-hydroxybutyl-ThPP + CO2 (R07603, EC 1.2.4.4). Catalysed by 2-oxoisovalerate dehydrogenase E1 component subunit alpha: BckdhA; 2-oxoisovalerate dehydrogenase E1 component subunit beta: BckdhB.
* Links 2-Methyl-1-hydroxybutyl-ThPP + Enzyme N6-(lipoyl)lysine and Thiamin diphosphate + [Dihydrolipoyllysine-residue (2-methylpropanoyl)transferase] S-(2-methylbutanoyl)dihydrolipoyllysine. 2-Methyl-1-hydroxybutyl-ThPP + Enzyme N6-(lipoyl)lysine <=> [Dihydrolipoyllysine-residue (2-methylpropanoyl)transferase] S-(2-methylbutanoyl)dihydrolipoyllysine + Thiamin diphosphate (R07604, EC 1.2.4.4). Catalysed by 2-oxoisovalerate dehydrogenase E1 component subunit alpha: BckdhA; 2-oxoisovalerate dehydrogenase E1 component subunit beta: BckdhB.
* Thiamin diphosphate + 2-Oxoadipate => 4-Carboxy-1-hydroxybutyryl-ThPP. 2-Oxoadipate + Thiamin diphosphate <=> 4-Carboxy-1-hydroxybutyryl-ThPP + CO2 (R13166, EC 1.2.4.-). Catalysed by 2-oxoadipate dehydrogenase E1 component: 126976125.
* 4-Carboxy-1-hydroxybutyryl-ThPP + Enzyme N6-(lipoyl)lysine <=> [Dihydrolipoyllysine-residue succinyltransferase] S-glutaryldihydrolipoyllysine + Thiamin diphosphate (R13167, EC 1.2.4.-). Catalysed by 2-oxoadipate dehydrogenase E1 component: 126976125.
* [Dihydrolipoyllysine-residue succinyltransferase] S-glutaryldihydrolipoyllysine => Enzyme N6-(dihydrolipoyl)lysine + Glutaryl-CoA. Glutaryl-CoA + Enzyme N6-(dihydrolipoyl)lysine <=> CoA + [Dihydrolipoyllysine-residue succinyltransferase] S-glutaryldihydrolipoyllysine (R02571, EC 2.3.1.61). Catalysed by 2-oxoglutarate dehydrogenase E2 component (dihydrolipoamide succinyltransferase): 126966151, 126973395.
* [Dihydrolipoyllysine-residue succinyltransferase] S-succinyldihydrolipoyllysine => Succinyl-CoA + Enzyme N6-(dihydrolipoyl)lysine. Succinyl-CoA + Enzyme N6-(dihydrolipoyl)lysine <=> CoA + [Dihydrolipoyllysine-residue succinyltransferase] S-succinyldihydrolipoyllysine (R02570, EC 2.3.1.61). Catalysed by 2-oxoglutarate dehydrogenase E2 component (dihydrolipoamide succinyltransferase): 126966151, 126973395.
* Lipoyl-AMP => Enzyme N6-(lipoyl)lysine. Lipoyl-AMP + Lipoyl-carrier protein E2 <=> Enzyme N6-(lipoyl)lysine + AMP (R12450). Catalysed by lipoyltransferase 1: Lipt1.

This pathway is Lipoic acid metabolism - Leptidea sinapis (Wood White).
KEGG pathway lsin00785
Class: Metabolism > Metabolism of cofactors and vitamins

[Modules complete in this genome]
* Glycine cleavage system (M00621)
* Pyruvate oxidation, pyruvate => acetyl-CoA (M00307)
* Lipoic acid biosynthesis, eukaryotes, octanoyl-ACP => dihydrolipoyl-H (M00882)
* Lipoic acid biosynthesis, animals and bacteria, octanoyl-ACP => dihydrolipoyl-H => dihydrolipoyl-E2 (M00883)
